Pentose and glucuronate interconversions - Micrococcus luteus
KEGG pathway mlu00040
Organism: Micrococcus luteus (Prokaryotes > Bacteria > Actinomycetota > Micrococcus)
The steps and any description are KEGG's general ones. This genome's genes are matched to them by orthology.
Class: Metabolism > Carbohydrate metabolism

Reactions:
UDP-glucose <=> UDP-glucuronate. UDP-glucose + H2O + 2 NAD+ <=> UDP-glucuronate + 2 NADH + 2 H+ (R00286, EC 1.1.1.22). Catalysed by UDPglucose 6-dehydrogenase: Mlut_08720.
D-Glucose 1-phosphate => UDP-glucose. UTP + D-Glucose 1-phosphate <=> Diphosphate + UDP-glucose (R00289, EC 2.7.7.9). Catalysed by UTP--glucose-1-phosphate uridylyltransferase: Mlut_08870.
D-Ribulose 5-phosphate <=> D-Xylulose 5-phosphate (R01529, EC 5.1.3.1). Catalysed by ribulose-phosphate 3-epimerase: Mlut_10820.
